Pathway: Cobalamin transport and metabolism - Paroceanicella profunda
KEGG pathway ppru04980
Organism: Paroceanicella profunda (Prokaryotes > Bacteria > Alphaproteobacteria > Paroceanicella)
The steps and any description are KEGG's general ones. This genome's genes are matched to them by orthology.
Class: Organismal Systems > Digestive system

Interactions and regulation (reference wiring, genes placed by orthology)
  Key: -> activation, -| inhibition, => induced expression, =| repressed expression, --- binding, -+- dissociation, ..> indirect effect, -/- lost interaction, ... state change.
  FDP22_10675 [MMAB] -> Cob(II)alamin (binding/association)
  Cobamide coenzyme -> scpA
  Cobamide coenzyme --- meaB/FDP22_14045 [MMAA]
  meaB/FDP22_14045 [MMAA] --- scpA

Genes
  FDP22_10675: cob(I)yrinic acid a,c-diamide adenosyltransferase [K00798; EC 2.5.1.17]
  meaB (FDP22_12195): methylmalonyl Co-A mutase-associated GTPase MeaB [K07588; EC 3.6.5.-]
  FDP22_14045: methylmalonyl Co-A mutase-associated GTPase MeaB [K07588; EC 3.6.5.-]
  scpA (FDP22_20120): methylmalonyl-CoA mutase [K01847; EC 5.4.99.2]
  bmt (FDP22_12925): betaine--homocysteine S-methyltransferase [K00548; EC 2.1.1.13]
  FDP22_14445: methyltetrahydrofolate cobalamin methyltransferase [K00548; EC 2.1.1.13]
